Pathway: Phosphonate and phosphinate metabolism - Mizuhopecten yessoensis (Yesso scallop)
KEGG pathway myi00440
Organism: Mizuhopecten yessoensis (Yesso scallop) (Eukaryotes > Animals > other Protostomes > Mollusks)
Derived from the reference map by orthology, which does not show that the pathway is active here.
Class: Metabolism > Metabolism of other amino acids

Reactions:
Phosphoenolpyruvate <=> 3-Phosphonopyruvate (R00661, EC 5.4.2.9). Catalysed by phosphoenolpyruvate phosphomutase: 110459395.
3-Phosphonopyruvate => Phosphonoacetaldehyde. 3-Phosphonopyruvate <=> Phosphonoacetaldehyde + CO2 (R04053, EC 4.1.1.82). Catalysed by phosphonopyruvate decarboxylase: 110448928.
2-Aminoethylphosphonate => CMP-2-aminoethylphosphonate. CTP + 2-Aminoethylphosphonate <=> Diphosphate + CMP-2-aminoethylphosphonate (R04247, EC 2.7.7.14). Catalysed by ethanolamine-phosphate cytidylyltransferase: 110451230.
CMP-2-aminoethylphosphonate => Diacylglyceryl-2-aminoethylphosphonate. CMP-2-aminoethylphosphonate + 1,2-Diacyl-sn-glycerol <=> CMP + Diacylglyceryl-2-aminoethylphosphonate (R04920, EC 2.7.8.1). Catalysed by ethanolaminephosphotransferase: 110454549; choline/ethanolamine phosphotransferase: 110453160.
N-Trimethyl-2-aminoethylphosphonate => CMP-N-trimethyl-2-aminoethylphosphonate. CTP + N-Trimethyl-2-aminoethylphosphonate <=> Diphosphate + CMP-N-trimethyl-2-aminoethylphosphonate (R02590, EC 2.7.7.15). Catalysed by choline-phosphate cytidylyltransferase: 110462515, 110440954.
CMP-N-trimethyl-2-aminoethylphosphonate => Diacylglyceryl-N-trimethyl-2-aminoethylphosphonate. CMP-N-trimethyl-2-aminoethylphosphonate + 1,2-Diacyl-sn-glycerol <=> CMP + Diacylglyceryl-N-trimethyl-2-aminoethylphosphonate (R04922, EC 2.7.8.2). Catalysed by choline/ethanolamine phosphotransferase: 110453160.
(2-Amino-1-hydroxyethyl)phosphonate => Glycine. (2-Amino-1-hydroxyethyl)phosphonate + Oxygen <=> Glycine + Orthophosphate (R10722, EC 1.13.11.78). Catalysed by 2-amino-1-hydroxyethylphosphonate dioxygenase (glycine-forming): 110460342.
